Pathway: Biosynthesis of unsaturated fatty acids - Ctenocephalides felis (cat flea)
KEGG pathway cfel01040
Organism: Ctenocephalides felis (cat flea) (Eukaryotes > Animals > Insects > other Insecta)
Genes are placed on KEGG's reference pathway by orthology. The organism may not use every step.
Class: Metabolism > Lipid metabolism

beta-Oxidation, peroxisome, VLCFA (module M00861, complete in this genome)
1. (6Z,9Z,12Z,15Z,18Z,21Z)-Tetracosahexaenoyl-CoA => (2E,6Z,9Z,12Z,15Z,18Z,21Z)-Tetracosaheptaenoyl-CoA. (6Z,9Z,12Z,15Z,18Z,21Z)-Tetracosahexaenoyl-CoA + Oxygen <=> (2E,6Z,9Z,12Z,15Z,18Z,21Z)-Tetracosaheptaenoyl-CoA + Hydrogen peroxide (R07934, EC 1.3.3.6). Catalysed by acyl-CoA oxidase: ACOX1 (113377571), 113382747, 113384698.
2. (2E,6Z,9Z,12Z,15Z,18Z,21Z)-Tetracosaheptaenoyl-CoA => (3R,6Z,9Z,12Z,15Z,18Z,21Z)-3-Hydroxytetracosahexaenoyl-CoA. (3R,6Z,9Z,12Z,15Z,18Z,21Z)-3-Hydroxytetracosahexaenoyl-CoA <=> (2E,6Z,9Z,12Z,15Z,18Z,21Z)-Tetracosaheptaenoyl-CoA + H2O (R07935, EC 4.2.1.119). Catalysed by (3R)-3-hydroxyacyl-CoA dehydrogenase / 3a,7a,12a-trihydroxy-5b-cholest-24-enoyl-CoA hydratase / enoyl-CoA hydratase 2: Mfe2 (113389004).
3. (3R,6Z,9Z,12Z,15Z,18Z,21Z)-3-Hydroxytetracosahexaenoyl-CoA => (6Z,9Z,12Z,15Z,18Z,21Z)-3-Oxotetracosahexaenoyl-CoA. (3R,6Z,9Z,12Z,15Z,18Z,21Z)-3-Hydroxytetracosahexaenoyl-CoA + NAD+ <=> (6Z,9Z,12Z,15Z,18Z,21Z)-3-Oxotetracosahexaenoyl-CoA + NADH + H+ (R07936, EC 1.1.1.-). Catalysed by (3R)-3-hydroxyacyl-CoA dehydrogenase / 3a,7a,12a-trihydroxy-5b-cholest-24-enoyl-CoA hydratase / enoyl-CoA hydratase 2: Mfe2.
4. (6Z,9Z,12Z,15Z,18Z,21Z)-3-Oxotetracosahexaenoyl-CoA => (4Z,7Z,10Z,13Z,16Z,19Z)-Docosahexaenoyl-CoA. (4Z,7Z,10Z,13Z,16Z,19Z)-Docosahexaenoyl-CoA + Acetyl-CoA <=> CoA + (6Z,9Z,12Z,15Z,18Z,21Z)-3-Oxotetracosahexaenoyl-CoA (R07937, EC 2.3.1.176). Catalysed by sterol carrier protein 2: 113372162.
5. New starting compound: (6Z,9Z,12Z,15Z,18Z)-Tetracosapentaenoyl-CoA => (2E,6Z,9Z,12Z,15Z,18Z)-Tetracosahexaenoyl-CoA. (6Z,9Z,12Z,15Z,18Z)-Tetracosapentaenoyl-CoA + Oxygen <=> (2E,6Z,9Z,12Z,15Z,18Z)-Tetracosahexaenoyl-CoA + Hydrogen peroxide (R07950, EC 1.3.3.6). Catalysed by acyl-CoA oxidase: ACOX1, 113382747, 113384698.
6. (2E,6Z,9Z,12Z,15Z,18Z)-Tetracosahexaenoyl-CoA => (3R,6Z,9Z,12Z,15Z,18Z)-3-Hydroxytetracosapentaenoyl-CoA. (3R,6Z,9Z,12Z,15Z,18Z)-3-Hydroxytetracosapentaenoyl-CoA <=> (2E,6Z,9Z,12Z,15Z,18Z)-Tetracosahexaenoyl-CoA + H2O (R07951, EC 4.2.1.119). Catalysed by (3R)-3-hydroxyacyl-CoA dehydrogenase / 3a,7a,12a-trihydroxy-5b-cholest-24-enoyl-CoA hydratase / enoyl-CoA hydratase 2: Mfe2.
7. (3R,6Z,9Z,12Z,15Z,18Z)-3-Hydroxytetracosapentaenoyl-CoA => (6Z,9Z,12Z,15Z,18Z)-3-Oxotetracosapentaenoyl-CoA. (3R,6Z,9Z,12Z,15Z,18Z)-3-Hydroxytetracosapentaenoyl-CoA + NAD+ <=> (6Z,9Z,12Z,15Z,18Z)-3-Oxotetracosapentaenoyl-CoA + NADH + H+ (R07952, EC 1.1.1.-). Catalysed by (3R)-3-hydroxyacyl-CoA dehydrogenase / 3a,7a,12a-trihydroxy-5b-cholest-24-enoyl-CoA hydratase / enoyl-CoA hydratase 2: Mfe2.
8. (6Z,9Z,12Z,15Z,18Z)-3-Oxotetracosapentaenoyl-CoA => (4Z,7Z,10Z,13Z,16Z)-Docosapentaenoyl-CoA. (4Z,7Z,10Z,13Z,16Z)-Docosapentaenoyl-CoA + Acetyl-CoA <=> CoA + (6Z,9Z,12Z,15Z,18Z)-3-Oxotetracosapentaenoyl-CoA (R07953, EC 2.3.1.176). Catalysed by sterol carrier protein 2: 113372162.

Further reactions
Palmitoyl-CoA => 3-Oxostearoyl-CoA + CO2 + CoA. Malonyl-CoA + Palmitoyl-CoA <=> 3-Oxostearoyl-CoA + CoA + CO2 (R07758, EC 2.3.1.199). Catalysed by elongation of very long chain fatty acids protein 6: Baldspot (113377075).
3-Oxostearoyl-CoA + NADPH + H+ => NADP+ + 3-Hydroxyoctadecanoyl-CoA. 3-Oxostearoyl-CoA + NADPH + H+ <=> 3-Hydroxyoctadecanoyl-CoA + NADP+ (R07759, EC 1.1.1.330). Catalysed by 17beta-estradiol 17-dehydrogenase / very-long-chain 3-oxoacyl-CoA reductase: 113385455, 113385893.
3-Hydroxyoctadecanoyl-CoA => (2E)-Octadecenoyl-CoA. 3-Hydroxyoctadecanoyl-CoA <=> (2E)-Octadecenoyl-CoA + H2O (R07760, EC 4.2.1.134). Catalysed by very-long-chain (3R)-3-hydroxyacyl-CoA dehydratase: 113370291, 113370341, 113371264, 113371265.
NADPH + H+ + (2E)-Octadecenoyl-CoA => Stearoyl-CoA. (2E)-Octadecenoyl-CoA + NADPH + H+ <=> Stearoyl-CoA + NADP+ (R07761, EC 1.3.1.93). Catalysed by very-long-chain enoyl-CoA reductase: 113378754, 113381469.
Stearoyl-CoA => Oleoyl-CoA. Stearoyl-CoA + 2 Ferrocytochrome b5 + Oxygen + 2 H+ <=> Oleoyl-CoA + 2 Ferricytochrome b5 + 2 H2O (R02222, EC 1.14.19.1). Catalysed by stearoyl-CoA desaturase (Delta-9 desaturase): 113375933, 113382150, 113382151, 113389175, 113389210, 113389240, 113389342, 113389385, 113389785, 113389786.
Palmitoyl-CoA => Palmitoleoyl-CoA. Palmitoyl-CoA + 2 Ferrocytochrome b5 + Oxygen + 2 H+ <=> Palmitoleoyl-CoA + 2 Ferricytochrome b5 + 2 H2O (R12173, EC 1.14.19.1). Catalysed by stearoyl-CoA desaturase (Delta-9 desaturase): 113375933, 113382150, 113382151, 113389175, 113389210, 113389240, 113389342, 113389385, 113389785, 113389786.

Other genes on the map
113370560: elongation of very long chain fatty acids protein 4-like [K10249; EC 2.3.1.199]
113371081: elongation of very long chain fatty acids protein 4-like [K10249; EC 2.3.1.199]
113375458: elongation of very long chain fatty acids protein AAEL008004-like [K10250; EC 2.3.1.199]
Elovl7 (113378790): elongation of very long chain fatty acids protein AAEL008004 [K10250; EC 2.3.1.199]

Modules complete in this genome
Fatty acid elongation in endoplasmic reticulum (M00415)
beta-Oxidation, peroxisome, VLCFA (M00861)
